Urea cycle in Ramlibacter humi

Class: Nitrogen metabolism. Proteins placed by automatic annotation (unreviewed entries).

Sub-pathway: L-ornithine and urea from L-arginine
Step 1 of 1: arginase (EC 3.5.3.1). Genes: rocF (EZ216_17225, A0A4Z0BKA2)
  L-arginine + H2O = urea + L-ornithine [RHEA:20569]
